Organism: Brassica rapa FPsc
Source: Brapa_fpscCyc enzyme list, placed on PMN pathways by enzyme name (computationally predicted pathway/genome database)

Steps:
1. UDP-α-D-galactose + myo-inositol => H+ + galactinol + UDP (EC 2.4.1.123)
   no enzyme is linked to this step in the database
2. galactinol + sucrose => myo-inositol + raffinose (EC 2.4.1.82)
   enzyme: raffinose synthase, encoded by Brara.D01062, Brara.H00035, Brara.B00875, Brara.J01587, Brara.I00120, Brara.I03971
3. galactinol + raffinose => myo-inositol + stachyose (EC 2.4.1.67)
   no enzyme is linked to this step in the database

Genes (6): Brara.D01062, Brara.H00035, Brara.B00875, Brara.J01587, Brara.I00120, Brara.I03971

Pathway name: stachyose biosynthesis

Identifier: PWY-5337
Synonyms: raffinose biosynthesis
Pathway class: Oligosaccharide Biosynthesis
Evidence in the reference record: experimental
References: PMID 10334866, 11115877, 11846875, 15474032

Summary (from the reference record of this pathway):
General Information: Stachyose and raffinose are two members of the so-called 'raffinose series' of sucrosyl oligosaccharides (also known as raffinose family oligosaccharides, RFOs). Sucrosyl oligosaccharides represent a large portion of primary oligosaccharides in plants (defined as oligosaccharides synthesized by the action of a glycosyl transferase that mediates the transfer of a glycopyranosyl residue to either the glucopyranosyl or fructofuranosyl moiety of sucrose. They are differentiated from secondary oligosaccharides which are generated by the hydrolysis of higher oligosaccharides, polysaccharides or heterosides. For review, see ). Members of the raffinose series occur at least in traces in each plant family; it is one of the most widespread sucrosyl oligosaccharide series in flowering plants and might even be ubiquitous (see for review). This series comprises raffinose, stachyose, verbascose,ajugose (see also ajugose biosynthesis I (galactinol-dependent)) as well as several other compounds with a higher degree of polymerization (DP; the highest is a nonasaccharide; none of these higher-DP oligosaccharides in the series have not yet been named). The sugars of this series consist of α1,6-linked chains of D-galactose attached to the 6-glucosyl position of sucrose. They are synthesized in leaves, roots and tubers. Raffinose is usually found in all parts of the plants including seeds, unless another sucrosyl oligosaccharide series prevails. Stachyose is often the main oligosaccharide in storage organs although variations occur between species. Functionally, these soluble carbohydrates are used for carbon transport and storage by the plant, although they have also been reported as possibly acting as protective agents during maturation of drying seeds and during cold stress [PMID 12223781, 11115899]. Sugars of this series have long been considered as undesirable non-digestible factors that promote flatulence. Recently, however, it has been suggested that they might have beneficial effects on the gut microflora. Moreover, they have been suggested for non-food applications (organ preservation) [PMID 11308150]. Enzymes of the pathway: The first step of the biosynthesis starts with the formation of the unusual galactosyl donor galactinol. The enzyme allowing the formation of this compound is galactinol synthase, which catalyzes the transfer of a galactosyl residue from UDP-galactose onto myo-inositol [UDP-galactose:myo-inositol (1-α-D) galactosyltransferase]. Several enzymes with this activity have been characterized and purified. The only known function of galactinol is in the biosynthesis of RFOs; it has therefore been postulated that galactinol synthase might be the committed and regulatory step for the synthesis of these compounds. The following step consists in the transfer of galactosyl units from galactinol to sucrose to form raffinose, the first RFO of the series. The enzyme catalyzing this reaction is known as raffinose synthase (galactinol:sucrose 6-galactosyltransferase). Stachyose is formed by the additional incorporation of a galactosyl unit to raffinose by a stachyose synthase (galactinol:raffinose 6-galactosyltransferase).
